Organism: Cellulomonas fimi ATCC 484. Proteins placed by automatic annotation (unreviewed entries).

Sub-pathway: N-formimidoyl-L-glutamate from L-histidine
Step 1 of 3: histidine ammonia-lyase (EC 4.3.1.3). Genes: Celf_0074 (F4H401)
  L-histidine = trans-urocanate + NH4(+) [RHEA:21232]
Step 2 of 3: urocanate hydratase (EC 4.2.1.49). Genes: hutU (Celf_0073, F4H400)
  4-imidazolone-5-propanoate = trans-urocanate + H2O [RHEA:13101]
Step 3 of 3: imidazolonepropionase (EC 3.5.2.7). Genes: hutI (Celf_0070, F4H3Z7)
  4-imidazolone-5-propanoate + H2O = N-formimidoyl-L-glutamate [RHEA:23660]

Pathway: L-histidine degradation into L-glutamate (amino-acid degradation) in Cellulomonas fimi ATCC 484.
